L-methionine biosynthesis via de novo pathway in Clostridium cavendishii DSM 21758

Class: Amino-acid biosynthesis. Proteins placed by automatic annotation (unreviewed entries).

Sub-pathway: L-homoserine from L-aspartate
Step 1 of 3: aspartate kinase (EC 2.7.2.4). Genes: SAMN02745163_00999 (A0A1M6F075), SAMN02745163_03633 (A0A1M6RNT0)
  L-aspartate + ATP = 4-phospho-L-aspartate + ADP [RHEA:23776]
Step 3 of 3: homoserine dehydrogenase (EC 1.1.1.3). Genes: SAMN02745163_02495 (A0A1M6LTW1), SAMN02745163_03214 (A0A1M6PNT2)
  L-homoserine + NADP(+) = L-aspartate 4-semialdehyde + NADPH + H(+) [RHEA:15761]

Sub-pathway: L-methionine from L-homocysteine (MetH route)
Step 1 of 1: methionine synthase (EC 2.1.1.13). Genes: SAMN02745163_00091 (A0A1M6AIA6)
  (6S)-5-methyl-5,6,7,8-tetrahydrofolate + L-homocysteine = (6S)-5,6,7,8-tetrahydrofolate + L-methionine [RHEA:11172]

Sub-pathway: O-acetyl-L-homoserine from L-homoserine
Step 1 of 1: homoserine O-acetyltransferase (EC 2.3.1.31). Genes: metAA (SAMN02745163_00500, A0A1M6CM07)
  L-homoserine + acetyl-CoA = O-acetyl-L-homoserine + CoA [RHEA:13701]
